L-kynurenine degradation in Algicella marina

Class: Amino-acid degradation. Proteins placed by automatic annotation (unreviewed entries).

Sub-pathway: L-alanine and anthranilate from L-kynurenine
Step 1 of 1: kynureninase (EC 3.7.1.3). Genes: kynU (GO499_02530, A0A6P1SWV2)
  3-hydroxy-L-kynurenine + H2O = 3-hydroxyanthranilate + L-alanine + H(+) [RHEA:25143]
  L-kynurenine + H2O = anthranilate + L-alanine + H(+) [RHEA:16813]
